MapMan bin: Protein modification > cysteine disulfide formation > endoplasmic reticulum > protein disulfide isomerase (PDI-L)
Species: Spirodela polyrhiza
Database: MapMan bin assignment (PLAZA 5.0)
Identifier: 18.12.1.4
Parent bin: Protein modification > cysteine disulfide formation > endoplasmic reticulum

Genes assigned to this bin (3):
- Spipo1G0001400
- Spipo30G0002100
- Spipo5G0054400
